Spinocerebellar ataxia - Delphinapterus leucas (beluga whale)
KEGG pathway dle05017
Organism: Delphinapterus leucas (beluga whale) (Eukaryotes > Animals > Mammals > Artiodactyla)
The steps and any description are KEGG's general ones. This genome's genes are matched to them by orthology.
Class: Human Diseases > Neurodegenerative disease

The autosomal dominant spinocerebellar ataxias (SCAs) are a group of progressive neurodegenerative diseases characterised by loss of balance and motor coordination due to the primary dysfunction of the cerebellum. Compelling evidence points to major aetiological roles for transcriptional dysregulation, protein aggregation and clearance, autophagy, the ubiquitin-proteasome system, alterations of calcium homeostasis, mitochondria defects, toxic RNA gain-of-function mechanisms and eventual cell death with apoptotic features of neurons during SCA disease progression.

Interactions and regulation (reference wiring, genes placed by orthology):
Key: -> activation, -| inhibition, => induced expression, =| repressed expression, --- binding, -+- dissociation, ..> indirect effect, -/- lost interaction, ... state change.
L-Glutamate -> GRM1; GRIA1/GRIA2/GRIA3
GRM1 -> GNAQ
GNAQ -> PLCB4 group (PLCB4, PLCB1, PLCB2, PLCB3)
PLCB4 group -> Diacylglycerol; D-myo-Inositol 1,4,5-trisphosphate
D-myo-Inositol 1,4,5-trisphosphate -> ITPR1/ITPR2/ITPR3
Diacylglycerol -> PRKCA/PRKCB/PRKCG
PRKCA/PRKCB/PRKCG -/- TRPC3
Calcium cation -> RYR1
ATXN2L/ATXN2/ATXN3 -> ITPR1/ITPR2/ITPR3
PDYN -> GRIN1 group (GRIN1, GRIN2A, GRIN2B, GRIN2C, GRIN2D, GRIN3A, GRIN3B)
OMA1 -> OPA1
PRKCA/PRKCB/PRKCG -| TRPC3
SPTBN2 -| GRM1
ATXN3 -| the complex of PSMA6 group (PSMA6, PSMA2, PSMA4, PSMA8, PSMA7, PSMA5, PSMA1, PSMA3, PSMB6, PSMB7, PSMB3, PSMB2, PSMB5, PSMB1, PSMB4) + PSMC2 group (PSMC2, PSMC1, PSMC4, PSMC6, PSMC3, PSMC5, PSMD2, PSMD1, PSMD3, PSMD9, PSMD12, PSMD11, PSMD6, PSMD7, PSMD13, PSMD4, PSMD14, PSMD8, ADRM1, SEM1) (indirect effect)
the complex of ERN1 + TRAF2 -> MAP3K5
MAP3K5 -> MAPK10/MAPK9/MAPK8
ATXN1L/ATXN1 -| KAT5
the complex of KAT5 + RORA -/- ITPR1; ATP2A1/ATP2A3/ATP2A2; TRPC3; SLC1A6; GRM1
AMBRA1 -> BECN1/BECN2 (phosphorylation)
ATXN3 -/- BECN1/BECN2
PUM2/PUM1 -/- ATXN1L/ATXN1
MTOR -| ULK1/ULK2 (phosphorylation)
PIK3C3 -> 1-Phosphatidyl-1D-myo-inositol 3-phosphate
1-Phosphatidyl-1D-myo-inositol 3-phosphate -> WIPI2/WIPI1
ATG2B/ATG2A --- WIPI2/WIPI1
TBPL1/TBP/TBPL2 -/- XBP1; MYOD1
TBPL1/TBP/TBPL2 -| RBPJL/111170864 [RBPSUH]; SP1; GTF2B; NFYA
RELN -> VLDLR
VLDLR --- DAB1
DAB1 -> PIK3CA group (PIK3CA, PIK3CB, PIK3CD, PIK3R2, PIK3R3, PIK3R1)
PIK3CA group -> AKT1/AKT3/AKT2

Genes:
XBP1 (111162721): LOW QUALITY PROTEIN: X-box-binding protein 1 [K09027]
AFG3L2 (111162904): AFG3-like protein 2 isoform X1 [K08956; EC 3.4.24.-]
GRIN2A (111163530): glutamate receptor ionotropic, NMDA 2A [K05209]
GTF2B (111164028): transcription initiation factor IIB [K03124]
PSMB5 (111164181): proteasome subunit beta type-5 isoform X1 [K02737; EC 3.4.25.1]
PSMC2 (111164612): 26S proteasome regulatory subunit 7 [K03061]
RELN (111164624): reelin isoform X1 [K06249; EC 3.4.21.-]
MYOD1 (111165259): myoblast determination protein 1 [K09064]
PSMA1 (111165265): proteasome subunit alpha type-1 [K02725; EC 3.4.25.1]
PLCB4 (111165617): 1-phosphatidylinositol 4,5-bisphosphate phosphodiesterase beta-4 isoform X1 [K05858; EC 3.1.4.11]
PLCB1 (111165653): 1-phosphatidylinositol 4,5-bisphosphate phosphodiesterase beta-1 isoform X1 [K05858; EC 3.1.4.11]
RB1CC1 (111165862): RB1-inducible coiled-coil protein 1 isoform X1 [K17589]
SLC25A31 (111165889): ADP/ATP translocase 4 [K05863]
TBPL1 (111165948): TATA box-binding protein-like protein 1 [K03120]
MAP3K5 (111166150): mitogen-activated protein kinase kinase kinase 5 isoform X1 [K04426; EC 2.7.11.25]
PSMD3 (111166341): 26S proteasome non-ATPase regulatory subunit 3 [K03033]
BECN1 (111166353): beclin-1 isoform X1 [K08334]
PSMB3 (111166412): proteasome subunit beta type-3 [K02735; EC 3.4.25.1]
PIK3R2 (111166652): phosphatidylinositol 3-kinase regulatory subunit beta [K02649]
GRM1 (111166689): metabotropic glutamate receptor 1 [K04603]
SLC1A6 (111166710): excitatory amino acid transporter 4 [K05617]
CACNA1A (111166727): voltage-dependent P/Q-type calcium channel subunit alpha-1A isoform X1 [K04344]
NRBF2 (111167604): nuclear receptor-binding factor 2 [K21246]
ULK2 (111167760): serine/threonine-protein kinase ULK2 isoform X1 [K08269; EC 2.7.11.1]
TBP (111168028): TATA-box-binding protein [K03120]
PSMB1 (111168047): proteasome subunit beta type-1 [K02732; EC 3.4.25.1]
MAPK10 (111168108): mitogen-activated protein kinase 10 isoform X1 [K04440; EC 2.7.11.24]
PIK3R4 (111168155): phosphoinositide 3-kinase regulatory subunit 4 [K08333; EC 2.7.11.1]
GRIA3 (111168252): glutamate receptor 3 isoform X1 [K05199]
SLC25A6 (111168263): ADP/ATP translocase 3 [K05863]
PIK3C3 (111168878): phosphatidylinositol 3-kinase catalytic subunit type 3 isoform X1 [K00914; EC 2.7.1.137]
SLC25A5 (111169059): ADP/ATP translocase 2 [K05863]
MAPK9 (111169265): mitogen-activated protein kinase 9 isoform X1 [K04440; EC 2.7.11.24]
PSMD4 (111169718): 26S proteasome non-ATPase regulatory subunit 4 isoform X1 [K03029]
PSMB4 (111169730): proteasome subunit beta type-4 [K02736; EC 3.4.25.1]
MAPK8 (111169895): mitogen-activated protein kinase 8 isoform X1 [K04440; EC 2.7.11.24]
PSMD13 (111170282): 26S proteasome non-ATPase regulatory subunit 13 [K03039]
WIPI2 (111170348): WD repeat domain phosphoinositide-interacting protein 2 isoform X1 [K17908]
GRIN3B (111170472): glutamate receptor ionotropic, NMDA 3B isoform X1 [K05214]
111170864: recombining binding protein suppressor of hairless isoform X1 [K06053]
PSMD1 (111171923): 26S proteasome non-ATPase regulatory subunit 1 isoform X1 [K03032]
TWNK (111172383): twinkle protein, mitochondrial isoform X1 [K17680; EC 5.6.2.3]
OPA1 (111172522): dynamin-like 120 kDa protein, mitochondrial isoform X1 [K17079; EC 3.6.5.5]
PSMD14 (111172793): 26S proteasome non-ATPase regulatory subunit 14 isoform X1 [K03030]
111172911: cytochrome c [K08738]
PSMA3 (111173114): proteasome subunit alpha type-3 isoform X1 [K02727; EC 3.4.25.1]
ATG14 (111173130): beclin 1-associated autophagy-related key regulator isoform X2 [K17889]
PSMC6 (111173152): 26S proteasome regulatory subunit 10B [K03064]
PSMA6 (111173226): proteasome subunit alpha type-6 isoform X1 [K02730; EC 3.4.25.1]
PSMD2 (111173238): 26S proteasome non-ATPase regulatory subunit 2 [K03028]
TBPL2 (111173316): TATA box-binding protein-like protein 2 [K03120]
SLC25A4 (111173410): ADP/ATP translocase 1 [K05863]
VDAC3 (111173555): voltage-dependent anion-selective channel protein 3 [K15041]
PIK3CA (111173839): phosphatidylinositol 4,5-bisphosphate 3-kinase catalytic subunit alpha isoform [K00922; EC 2.7.1.153]
SP1 (111173942): transcription factor Sp1 [K04684]
ATG101 (111173978): autophagy-related protein 101 [K19730]
111174031: cytochrome c [K08738]
ITPR1 (111174169): inositol 1,4,5-trisphosphate receptor type 1 isoform X1 [K04958]
111174197: cytochrome c [K08738]
PSMD6 (111174220): 26S proteasome non-ATPase regulatory subunit 6 isoform X1 [K03037]
GNAQ (111174571): guanine nucleotide-binding protein G(q) subunit alpha [K04634]
111174575: cytochrome c [K08738]
VLDLR (111174633): very low-density lipoprotein receptor isoform X1 [K20053]
PUM2 (111175036): pumilio homolog 2 isoform X1 [K17943]
111175110: nuclear receptor-binding factor 2-like [K21246]
PUM1 (111175485): pumilio homolog 1 isoform X1 [K17943]
PSMB2 (111175568): proteasome subunit beta type-2 isoform X1 [K02734; EC 3.4.25.1]
PIK3R3 (111175760): phosphatidylinositol 3-kinase regulatory subunit gamma isoform X1 [K02649]
DAB1 (111175866): disabled homolog 1 isoform X1 [K20054]
OMA1 (111175868): metalloendopeptidase OMA1, mitochondrial isoform X1 [K23010; EC 3.4.24.-]
111175930: cytochrome c [K08738]
AKT1 (111176008): RAC-alpha serine/threonine-protein kinase isoform X1 [K04456; EC 2.7.11.1]
ATG2B (111176104): autophagy-related protein 2 homolog B isoform X1 [K17906]
ATXN3 (111176151): ataxin-3 isoform X1 [K11863; EC 3.4.22.-]
PSMC1 (111176166): 26S proteasome regulatory subunit 4 isoform X1 [K03062]
FGF14 (111176414): fibroblast growth factor 14 isoform X1 [K23920]
GRIN2B (111176787): glutamate receptor ionotropic, NMDA 2B [K05210]
ITPR2 (111176861): inositol 1,4,5-trisphosphate receptor type 2 isoform X1 [K04959]
GRIN1 (111176991): glutamate receptor ionotropic, NMDA 1 isoform X1 [K05208]
TRAF2 (111177009): TNF receptor-associated factor 2 [K03173; EC 2.3.2.27]
PSMB7 (111177231): proteasome subunit beta type-7 [K02739; EC 3.4.25.1]
BECN2 (111177424): beclin-2 [K08334]
AKT3 (111177559): RAC-gamma serine/threonine-protein kinase [K04456; EC 2.7.11.1]
RORA (111177681): nuclear receptor ROR-alpha isoform X1 [K08532]
PSMA4 (111177869): proteasome subunit alpha type-4 [K02728; EC 3.4.25.1]
ITPR3 (111178692): inositol 1,4,5-trisphosphate receptor type 3 isoform X1 [K04960]
NFYA (111178791): nuclear transcription factor Y subunit alpha isoform X1 [K08064]
GRIA2 (111179014): glutamate receptor 2 isoform X1 [K05198]
PIK3CB (111179235): phosphatidylinositol 4,5-bisphosphate 3-kinase catalytic subunit beta isoform isoform X1 [K00922; EC 2.7.1.153]
111179377: LOW QUALITY PROTEIN: AFG3-like protein 1 [K08956; EC 3.4.24.-]
ATXN1L (111179556): ataxin-1-like [K23616]
PSMD7 (111179575): 26S proteasome non-ATPase regulatory subunit 7 [K03038]
BEAN1 (111179676): protein BEAN1 [K19324]
KCND3 (111180031): potassium voltage-gated channel subfamily D member 3 isoform X1 [K04893]
PSMA5 (111180078): proteasome subunit alpha type-5 [K02729; EC 3.4.25.1]
CYCS (111180543): cytochrome c [K08738]
GRIN2D (111180666): LOW QUALITY PROTEIN: glutamate receptor ionotropic, NMDA 2D [K05212]
CIC (111180812): LOW QUALITY PROTEIN: protein capicua homolog [K20225]
AKT2 (111180855): RAC-beta serine/threonine-protein kinase [K04456; EC 2.7.11.1]
PSMC4 (111180860): 26S proteasome regulatory subunit 6B [K03063]
RYR1 (111180892): LOW QUALITY PROTEIN: ryanodine receptor 1 [K04961]
PSMD8 (111180900): 26S proteasome non-ATPase regulatory subunit 8 [K03031]
PRKCG (111180981): protein kinase C gamma type isoform X1 [K19663; EC 2.7.11.13]
KCNC3 (111181061): potassium voltage-gated channel subfamily C member 3 isoform X1 [K04889]
SEM1 (111181329): 26S proteasome complex subunit SEM1 isoform X1 [K10881]
ATXN1 (111181386): ataxin-1 [K23616]
PSMA8 (111181484): proteasome subunit alpha-type 8 [K02731; EC 3.4.25.1]
PLCB2 (111181753): 1-phosphatidylinositol 4,5-bisphosphate phosphodiesterase beta-2 isoform X1 [K05858; EC 3.1.4.11]
ATXN2L (111182193): ataxin-2-like protein isoform X1 [K23625]
ATP2A1 (111182199): sarcoplasmic/endoplasmic reticulum calcium ATPase 1 isoform X1 [K05853; EC 7.2.2.10]
PRKCB (111182232): protein kinase C beta type isoform X1 [K19662; EC 2.7.11.13]
VDAC1 (111182441): voltage-dependent anion-selective channel protein 1 [K05862]
PSMC5 (111182616): 26S proteasome regulatory subunit 8 [K03066]
ERN1 (111182623): serine/threonine-protein kinase/endoribonuclease IRE1 [K08852; EC 2.7.11.1, 3.1.26.-]
PSMD12 (111182644): 26S proteasome non-ATPase regulatory subunit 12 [K03035]
GRIN2C (111182859): glutamate receptor ionotropic, NMDA 2C isoform X1 [K05211]
WIPI1 (111182905): WD repeat domain phosphoinositide-interacting protein 1 isoform X1 [K17908]
PRKCA (111182917): protein kinase C alpha type isoform X1 [K02677; EC 2.7.11.13]
GRIA1 (111183125): glutamate receptor 1 isoform X1 [K05197]
MCU (111183499): calcium uniporter protein, mitochondrial isoform X1 [K20858]
VDAC2 (111183542): voltage-dependent anion-selective channel protein 2 [K15040]
PPIF (111183554): peptidyl-prolyl cis-trans isomerase F, mitochondrial [K09565; EC 5.2.1.8]
SPTBN2 (111183696): spectrin beta chain, non-erythrocytic 2 isoform X1 [K23932]
KAT5 (111183743): histone acetyltransferase KAT5 isoform X1 [K11304; EC 2.3.1.48]
ATG2A (111183789): autophagy-related protein 2 homolog A isoform X1 [K17906]
PLCB3 (111183812): 1-phosphatidylinositol 4,5-bisphosphate phosphodiesterase beta-3 [K05858; EC 3.1.4.11]
PSMC3 (111183961): 26S proteasome regulatory subunit 6A isoform X1 [K03065]
ATG13 (111183977): autophagy-related protein 13 isoform X1 [K08331]
AMBRA1 (111183981): activating molecule in BECN1-regulated autophagy protein 1 isoform X1 [K17985]
PDYN (111184364): proenkephalin-B [K15840]
NOP56 (111184370): nucleolar protein 56 [K14564]
RBPJL (111184415): recombining binding protein suppressor of hairless-like protein [K06053]
PSMA2 (111184500): proteasome subunit alpha type-2 [K02726; EC 3.4.25.1]
PSMD11 (111185761): 26S proteasome non-ATPase regulatory subunit 11 [K03036]
ATP2A3 (111185895): sarcoplasmic/endoplasmic reticulum calcium ATPase 3 isoform X1 [K05853; EC 7.2.2.10]
PSMB6 (111185965): proteasome subunit beta type-6 [K02738; EC 3.4.25.1]
PIK3R1 (111185984): phosphatidylinositol 3-kinase regulatory subunit alpha isoform X1 [K02649]
TRPC3 (111186116): short transient receptor potential channel 3 isoform X2 [K04966]
ATXN10 (111186433): ataxin-10 isoform X1 [K19323]
PSMA7 (111186806): proteasome subunit alpha type-7 [K02731; EC 3.4.25.1]
ADRM1 (111186817): proteasomal ubiquitin receptor ADRM1 [K06691]
ULK1 (111186827): serine/threonine-protein kinase ULK1 isoform X1 [K21357; EC 2.7.11.1]
PSMD9 (111186839): 26S proteasome non-ATPase regulatory subunit 9 isoform X1 [K06693]
ATXN2 (111186871): ataxin-2 isoform X2 [K23625]
ATP2A2 (111186914): sarcoplasmic/endoplasmic reticulum calcium ATPase 2 [K05853; EC 7.2.2.10]
PIK3CD (111187262): phosphatidylinositol 4,5-bisphosphate 3-kinase catalytic subunit delta isoform [K00922; EC 2.7.1.153]
MTOR (111187265): serine/threonine-protein kinase mTOR isoform X1 [K07203; EC 2.7.11.1]
111187864: voltage-dependent anion channel protein 3 [K15041]
GRIN3A (111188066): glutamate receptor ionotropic, NMDA 3A [K05213]

Compounds on the reference map, across all species:
L-Glutamate; Calcium cation; Diacylglycerol; Potassium cation; D-myo-Inositol 1,4,5-trisphosphate; Sodium cation; 1-Phosphatidyl-1D-myo-inositol 3-phosphate

Diseases:
Spinocerebellar ataxia (SCA) (H00063)

Related pathways:
Proteasome; Calcium signaling pathway; Autophagy - animal; Protein processing in endoplasmic reticulum; Apoptosis; Glutamatergic synapse; Long-term depression
